MapMan bin: Secondary metabolism > terpenoids > methylerythritol phosphate (MEP) pathway > 2-C-methyl-D-erythritol 2,4-cyclodiphosphate synthase
Species: Ceratophyllum demersum
Database: MapMan bin assignment (PLAZA 5.0)
Identifier: 9.1.2.6
Parent bin: Secondary metabolism > terpenoids > methylerythritol phosphate (MEP) pathway

Genes assigned to this bin (1):
- CDE11G0665
